Yersinia enterocolitica Y157

Carbohydrate-active enzymes of this genome, by CAZy family (locus or protein name [GenBank protein]).
Taxonomy ID: 630
Lineage: cellular organisms; Bacteria; Pseudomonadati; Pseudomonadota; Gammaproteobacteria; Enterobacterales; Yersiniaceae; Yersinia
Glycoside Hydrolases (GH) in 46 proteins; GlycosylTransferases (GT) in 44 proteins; Polysaccharide Lyases (PL) in 7 proteins; Carbohydrate Esterases (CE) in 4 proteins; Carbohydrate-Binding Modules (CBM) in 11 proteins

GH1
  QJR51_15730 [WWV14752.1]
  QJR51_14545 (AscB) [WWV14536.1]
  QJR51_19955 [WWV15541.1]
  QJR51_10160 [WWV17478.1]
  QJR51_13550 [WWV14355.1]
  QJR51_14110 [WWV14458.1]
  QJR51_14440 [WWV14516.1]
GH2
  QJR51_08385 [WWV17149.1]
GH3
  QJR51_12405 (NagZ) [WWV14141.1]
  QJR51_17850 [WWV15145.1]
GH4
  QJR51_19225 [WWV15401.1]
  QJR51_05075 [WWV16540.1]
GH5+CBM35
  QJR51_19960 [WWV15542.1]
GH8
  QJR51_19795 (BcsZ) [WWV15513.1]
GH13
  QJR51_20210 [WWV15590.1]
  QJR51_18270 (TreC) [WWV15226.1]
  QJR51_08880 (AmyA) [WWV17242.1]
GH18
  QJR51_21085 [WWV17756.1]
GH20
  QJR51_06400 [WWV16785.1]
GH23
  QJR51_15470 (MltF) [WWV14702.1]
  QJR51_17020 (MltC) [WWV14990.1]
  QJR51_03195 (SltY) [WWV16199.1]
  QJR51_09585 [WWV17375.1]
GH23+CBM50+CBM50
  QJR51_15975 (MltD) [WWV17665.1]
GH24
  QJR51_12235 [WWV14109.1]
  QJR51_05895 [WWV16693.1]
  QJR51_11720 [WWV14012.1]
GH28
  QJR51_00825 [WWV15786.1]
GH31
  QJR51_16640 [WWV14921.1]
GH32
  QJR51_12270 [WWV14116.1]
  QJR51_03015 [WWV16166.1]
GH73
  QJR51_08580 (FlgJ) [WWV17187.1]
GH77
  QJR51_19415 (MalQ) [WWV15438.1]
GH102
  QJR51_16370 (MltA) [WWV14871.1]
GH103
  QJR51_14515 (MltB) [WWV14530.1]
  QJR51_11325 [WWV13935.1]
GH171
  QJR51_17840 [WWV15143.1]
GH186
  QJR51_12635 [WWV17629.1]
GHnc
  QJR51_12460 (MltG) [WWV14151.1]
GT2
  QJR51_12630 (MdoH) [WWV14184.1]
  QJR51_00335 [WWV15703.1]
  QJR51_05615 [WWV16641.1]
  QJR51_03265 [WWV16212.1]
  QJR51_05610 [WWV16640.1]
  QJR51_09105 (PgaC) [WWV17282.1]
  QJR51_16040 [WWV14810.1]
  QJR51_19805 (BcsA) [WWV15514.1]
  QJR51_19135 [WWV15384.1]
  QJR51_09690 (ArnC) [WWV17394.1]
GT2+GT4
  QJR51_03275 [WWV16214.1]
GT4
  QJR51_03295 [WWV16218.1]
  QJR51_05620 [WWV16642.1]
  QJR51_02970 [WWV16157.1]
  QJR51_05625 [WWV16643.1]
  QJR51_05640 [WWV16646.1]
GT5
  QJR51_19460 (GlgA) [WWV15447.1]
GT9
  QJR51_02915 (RfaQ) [WWV16147.1]
  QJR51_00350 (RfaF) [WWV15705.1]
  QJR51_19140 [WWV15385.1]
  QJR51_00345 (RfaC) [WWV15704.1]
GT19
  QJR51_16210 (LpxB) [WWV14839.1]
GT26
  QJR51_00905 (WecG) [WWV15801.1]
GT28
  QJR51_03640 (MurG) [WWV16284.1]
GT30
  QJR51_00340 (WaaA) [WWV17502.1]
GT35
  QJR51_19420 (MalP) [WWV15439.1]
  QJR51_19455 (GlgP) [WWV15446.1]
GT41
  QJR51_04940 [WWV16515.1]
GT51
  QJR51_03935 (MrcB) [WWV16338.1]
  QJR51_15295 (PbpC) [WWV14669.1]
  QJR51_19325 (MrcA) [WWV15420.1]
  QJR51_18070 (MtgA) [WWV15188.1]
GT56
  QJR51_00895 [WWV15799.1]
GT60
  QJR51_07895 [WWV17059.1]
GT83
  QJR51_09705 (ArnT) [WWV17397.1]
GT84+GH189+GH94
  QJR51_05085 [WWV16542.1]
GT107
  QJR51_03270 [WWV16213.1]
GT119
  QJR51_03635 (FtsW) [WWV16283.1]
  QJR51_06220 (MrdB) [WWV16756.1]
GT120
  QJR51_00900 (WzyE) [WWV15800.1]
GT121
  QJR51_02920 (Waal-pS) [WWV16148.1]
  QJR51_12285 (Waal-oS) [WWV17625.1]
GTnc
  QJR51_02985 [WWV16160.1]
PL2
  QJR51_09505 [WWV17359.1]
  QJR51_19775 [WWV15509.1]
PL17
  QJR51_02485 [WWV16070.1]
PL22
  QJR51_09455 (OgL) [WWV17349.1]
PL38
  QJR51_02490 [WWV17529.1]
  QJR51_02515 [WWV16075.1]
  QJR51_07050 [WWV16899.1]
CE4+GH153
  QJR51_09100 (PgaB) [WWV17281.1]
CE8
  QJR51_03000 [WWV16163.1]
CE9
  QJR51_06370 (NagA) [WWV16779.1]
CE11
  QJR51_03670 (LpxC) [WWV16290.1]
CBM5+CBM5+GH18
  QJR51_21090 [WWV17757.1]
CBM32
  QJR51_19770 [WWV15508.1]
CBM34+GH13
  QJR51_05180 (MalZ) [WWV16560.1]
CBM48+GH13
  QJR51_19470 (GlgX) [WWV15449.1]
  QJR51_19475 (GlgB) [WWV15450.1]
CBM50
  QJR51_09235 (ActS) [WWV17592.1]
  QJR51_04165 (NlpD) [WWV17543.1]
  QJR51_11420 (MepM) [WWV13954.1]
CBM50+CBM50
  QJR51_02070 (AmiB) [WWV17523.1]